Organism: Ornithinibacillus halophilus. Proteins placed by automatic annotation (unreviewed entries).

Sub-pathway: chorismate from D-erythrose 4-phosphate and phosphoenolpyruvate
Step 2 of 7: 3-dehydroquinate synthase (EC 4.2.3.4). Genes: aroB (SAMN05216225_1001336, A0A1M5CPQ8)
  7-phospho-2-dehydro-3-deoxy-D-arabino-heptonate = 3-dehydroquinate + phosphate [RHEA:21968]
Step 3 of 7: 3-dehydroquinate dehydratase (EC 4.2.1.10). Genes: aroQ (SAMN05216225_1001457, A0A1M5CZ51)
  3-dehydroquinate = 3-dehydroshikimate + H2O [RHEA:21096]
Step 4 of 7: shikimate dehydrogenase (NADP(+)) (EC 1.1.1.25). Genes: aroE (SAMN05216225_100298, A0A1M5DKI9)
  shikimate + NADP(+) = 3-dehydroshikimate + NADPH + H(+) [RHEA:17737]
Step 5 of 7: shikimate kinase (EC 2.7.1.71). Genes: aroK (SAMN05216225_1001473, A0A1M5D0S2)
  shikimate + ATP = 3-phosphoshikimate + ADP + H(+) [RHEA:13121]
Step 6 of 7: 3-phosphoshikimate 1-carboxyvinyltransferase (EC 2.5.1.19). Genes: aroA (SAMN05216225_1001335, A0A1M5CPQ2)
  3-phosphoshikimate + phosphoenolpyruvate = 5-O-(1-carboxyvinyl)-3-phosphoshikimate + phosphate [RHEA:21256]
Step 7 of 7: chorismate synthase (EC 4.2.3.5). Genes: aroC (SAMN05216225_1001337, A0A1M5CPR0)
  5-O-(1-carboxyvinyl)-3-phosphoshikimate = chorismate + phosphate [RHEA:21020]

Pathway: chorismate biosynthesis (metabolic intermediate biosynthesis) in Ornithinibacillus halophilus.
